Heme A biosynthesis in Gemmobacter lutimaris

Class: Porphyrin-containing compound metabolism. Proteins placed by automatic annotation (unreviewed entries).

Sub-pathway: heme A from heme O
Step 1 of 1: heme a synthase (EC 1.17.99.9). Genes: ctaA (D2N39_05275, A0A398BR17)
  Fe(II)-heme o + 2 A + H2O = Fe(II)-heme a + 2 AH2 [RHEA:63388]
